Organism: Azonexus hydrophilus. Proteins placed by automatic annotation (unreviewed entries).

Other members. Genes: BJN45_16215 (A0A1R1I0J2)

Pathway: nitrate reduction (assimilation) (nitrogen metabolism) in Azonexus hydrophilus.
